Dimethylallyl diphosphate biosynthesis in Parabacteroides goldsteinii dnLKV18

Class: Isoprenoid biosynthesis. Proteins placed by automatic annotation (unreviewed entries).

Sub-pathway: dimethylallyl diphosphate from (2E)-4-hydroxy-3-methylbutenyl diphosphate
Step 1 of 1: 4-hydroxy-3-methylbut-2-enyl diphosphate reductase (EC 1.17.7.4). Genes: ispH (C803_02890, S0GHU6)
  dimethylallyl diphosphate + 2 oxidized [2Fe-2S]-[ferredoxin] + H2O = (2E)-4-hydroxy-3-methylbut-2-enyl diphosphate + 2 reduced [2Fe-2S]-[ferredoxin] + 2 H(+) [RHEA:24825]
  isopentenyl diphosphate + 2 oxidized [2Fe-2S]-[ferredoxin] + H2O = (2E)-4-hydroxy-3-methylbut-2-enyl diphosphate + 2 reduced [2Fe-2S]-[ferredoxin] + 2 H(+) [RHEA:24488]
